Organism: Panicum hallii
Source: MapMan bin assignment (PLAZA 5.0)

Biosynthesis (16):
Pahal.3G118800, Pahal.3G145400, Pahal.8G055400, Pahal.2G045100, Pahal.5G269500, Pahal.2G285700, Pahal.9G105100, Pahal.5G506800, Pahal.7G263200, Pahal.9G500900, Pahal.1G414600, Pahal.2G285600, Pahal.3G118700, Pahal.8G252400, Pahal.4G103600, Pahal.8G218100

Perception and signal transduction (35):
Pahal.1G251900, Pahal.9G213000, Pahal.8G067500, Pahal.9G124500, Pahal.9G125700, Pahal.2G313400, Pahal.9G125600, Pahal.9G049100, Pahal.9G125500, Pahal.3G059300, Pahal.1G451800, Pahal.2G492800, Pahal.4G348700, Pahal.1G271500, Pahal.1G077100, Pahal.9G482400, Pahal.2G029900, Pahal.2G129500, Pahal.5G014600, Pahal.4G088600, Pahal.2G090800, Pahal.5G185000, Pahal.3G277300, Pahal.7G163500, Pahal.1G086700,
Pahal.2G397300, Pahal.6G260200, Pahal.5G014500, Pahal.1G278400, Pahal.3G198300, Pahal.7G174800, Pahal.6G012200, Pahal.3G298550, Pahal.3G124200, Pahal.5G063100

MapMan bin: Phytohormone action > ethylene
Identifier: 11.5
Parent bin: Phytohormone action
Child terms with annotated genes: Phytohormone action > ethylene > biosynthesis (16); Phytohormone action > ethylene > perception and signal transduction (35)
